RNA biosynthesis > transcriptional regulation > transcription factor (GRAS)
Medicago truncatula, MapMan bin assignment (PLAZA 5.0)

Identifier: 15.5.12
Parent bin: RNA biosynthesis > transcriptional regulation

Genes assigned to this bin (64):
- Medtr2g034280
- Medtr3g089055
- Medtr4g133660
- Medtr4g097080
- Medtr2g097390
- Medtr7g062120
- Medtr4g074320
- Medtr4g064150
- Medtr1g029420
- Medtr3g053270
- Medtr2g097410
- Medtr7g057230
- Medtr2g034250
- Medtr3g072710
- Medtr1g086970
- Medtr8g442410
- Medtr3g022830
- Medtr3g025340
- Medtr8g020840
- Medtr2g097467
- Medtr2g082090
- Medtr2g097380
- Medtr1g096030
- Medtr8g077940
- Medtr3g065980
- Medtr4g076140
- Medtr4g076020
- Medtr2g097310
- Medtr2g099110
- Medtr5g019750
- Medtr3g022580
- Medtr5g097480
- Medtr1g069725
- Medtr4g064200
- Medtr4g064120
- Medtr6g047750
- Medtr2g034260
- Medtr4g095500
- Medtr5g009080
- Medtr4g102790
- Medtr4g026485
- Medtr4g064180
- Medtr3g056110
- Medtr2g097350
- Medtr5g094450
- Medtr4g104020
- Medtr4g064160
- Medtr0092s0100
- Medtr5g015950
- Medtr4g077760
- Medtr2g026250
- Medtr5g015490
- Medtr5g058860
- Medtr7g074650
- Medtr2g097473
- Medtr2g097463
- Medtr7g109580
- Medtr1g106590
- Medtr7g027190
- Medtr8g093070
- Medtr2g089100
- Medtr3g022005
- Medtr7g069740
- Medtr3g027430
